# Mcm3ap
Organism: Mus musculus (translated from human by orthology)
Evidence: text mining, prediction, high-throughput screens or automatic expansion of pathway diagrams; not curated as such by hand
Identifier: Q9WUU9
Protein name: Germinal-center associated nuclear protein

Text-mined or predicted regulation:
Transcription factors without a cited paper, each regulates transcription of Mcm3ap: Cebpa, Ctcf, E2f4, Egr1, Esr1, Foxa1, Gata3, Tfap2c [PAZAR, DoRothEA confidence D]; Glyr1, Zbtb11 [ReMap, DoRothEA confidence D]